GMP biosynthesis in Sylvia atricapilla

Class: Purine metabolism. Proteins placed by automatic annotation (unreviewed entries).

Sub-pathway: GMP from XMP (L-Gln route)
Step 1 of 1: GMP synthase (glutamine-hydrolyzing) (EC 6.3.5.2). Genes: Gmps (SYLATR_R13603, A0A7K7DTX7)
  XMP + L-glutamine + ATP + H2O = GMP + L-glutamate + AMP + diphosphate + 2 H(+) [RHEA:11680]
